MapMan bin: Protein modification > phosphorylation > protein serine/threonine phosphatase superfamily > PPP Fe-Zn-dependent phosphatase families > Shewanella-like phosphatase (SLP)
Species: Manihot esculenta
Database: MapMan bin assignment (MapMan store resource 540)
Identifier: 18.4.25.1.8
Parent bin: Protein modification > phosphorylation > protein serine/threonine phosphatase superfamily > PPP Fe-Zn-dependent phosphatase families

Genes assigned to this bin (2):
- LOC110606490 (shewanella-like protein phosphatase 1)
- LOC110615956 (shewanella-like protein phosphatase 2)
